EMBL GEMs Thermobifida fusca YX: Fatty acid activation
Organism: Thermobifida fusca YX
3 reactions and 4 genes.
The model file names no subsystems; reactions are grouped by the subsystem or pathway that their identifiers have in BiGG, VMH, KEGG or MetaCyc, so a group may be only a fragment of its pathway.

1. Fatty acid  CoA ligase  hexadecanoate (FACOAL160), EC 6.2.1.3
   ATP + CoA + Hexadecanoate (n-C16:0) → AMP + Palmitoyl-CoA (n-C16:0CoA) + Diphosphate  (cytosol)
   Genes: TFU_RS05150 or TFU_RS08535 or TFU_RS10660 or TFU_RS11135

2. Fatty acid  CoA ligase  hexadecenoate (FACOAL161)
   ATP + CoA + Hexadecenoate (n-C16:1) → AMP + Hexadecenoyl-CoA (n-C16:1CoA) + Diphosphate  (cytosol)
   Genes: TFU_RS10660 or TFU_RS11135

3. Fatty acid  CoA ligase  octadecenoate (FACOAL181)
   ATP + CoA + Octadecenoate (n-C18:1) → AMP + Octadecenoyl-CoA (n-C18:1CoA) + Diphosphate  (cytosol)
   Genes: TFU_RS10660 or TFU_RS11135